MapMan bin: Protein homeostasis > proteolysis > cysteine-type peptidase activities > C1-class protease (Papain)
Species: Amborella trichopoda
Database: MapMan bin assignment (PLAZA 5.0)
Identifier: 19.4.1.1
Parent bin: Protein homeostasis > proteolysis > cysteine-type peptidase activities

Genes assigned to this bin (21):
ATR0010G001, ATR0010G002, ATR0010G003, ATR0582G323, ATR0598G317, ATR0602G059, ATR0602G143, ATR0602G198, ATR0605G164, ATR0605G254, ATR0605G311, ATR0661G560, ATR0665G543, ATR0668G001, ATR0724G038, ATR0751G110, ATR0751G182, ATR0751G185, ATR0751G268, ATR0796G236, ATR0824G163
